Nutrient uptake > transition metal homeostasis > transport
Manihot esculenta, MapMan bin assignment (MapMan store resource 540)

Identifier: 25.4.4
Parent bin: Nutrient uptake > transition metal homeostasis
Child terms with annotated genes: Nutrient uptake > transition metal homeostasis > transport > ferric-citrate complex transporter (FRD) (6); Nutrient uptake > transition metal homeostasis > transport > iron transporter (VIT) (2); Nutrient uptake > transition metal homeostasis > transport > iron transporter (PIC) (2); Nutrient uptake > transition metal homeostasis > transport > metal cation transporter (NRAMP) (3); Nutrient uptake > transition metal homeostasis > transport > molybdate transporter (MOT) (3); Nutrient uptake > transition metal homeostasis > transport > iron cation transporter (MAR1) (1); Nutrient uptake > transition metal homeostasis > transport > metal chelator nicotianamine transporter (TCR) (4); Nutrient uptake > transition metal homeostasis > transport > iron/zinc cation transporter (Fe/Zn-CDF) (1); Nutrient uptake > transition metal homeostasis > transport > manganese cation transporter (Mn-CDF) (6); Nutrient uptake > transition metal homeostasis > transport > copper transporter (COPT) (7); Nutrient uptake > transition metal homeostasis > transport > zinc cation transporter (Zn-CDF) (7); Nutrient uptake > transition metal homeostasis > transport > mitochondrial iron cation transporter (MFL) (1); Nutrient uptake > transition metal homeostasis > transport > ferric cation-chelator transporter (YSL) (10); Nutrient uptake > transition metal homeostasis > transport > transition metal cation transporter (IREG) (2)

Nutrient uptake > transition metal homeostasis > transport > ferric-citrate complex transporter (FRD) (6):
LOC110623926, LOC110618841, LOC110616479, LOC110622759, LOC110614113, LOC110631410

Nutrient uptake > transition metal homeostasis > transport > iron transporter (VIT) (2):
- LOC110604992 (vacuolar iron transporter 1)
- LOC110601336 (vacuolar iron transporter 1)

Nutrient uptake > transition metal homeostasis > transport > iron transporter (PIC) (2):
- LOC110624370 (protein TIC 21, chloroplastic)
- LOC110619849 (protein TIC 21, chloroplastic)

Nutrient uptake > transition metal homeostasis > transport > metal cation transporter (NRAMP) (3):
- LOC110615640 (metal transporter Nramp2)
- LOC110628559 (metal transporter Nramp3)
- LOC110629887 (metal transporter Nramp3)

Nutrient uptake > transition metal homeostasis > transport > molybdate transporter (MOT) (3):
LOC110626146 LOC110626875 manes.11g049800

Nutrient uptake > transition metal homeostasis > transport > iron cation transporter (MAR1) (1):
LOC110621181

Nutrient uptake > transition metal homeostasis > transport > metal chelator nicotianamine transporter (TCR) (4):
LOC110606068, LOC110614758, LOC110624918, LOC110625750

Nutrient uptake > transition metal homeostasis > transport > iron/zinc cation transporter (Fe/Zn-CDF) (1):
LOC110615202

Nutrient uptake > transition metal homeostasis > transport > manganese cation transporter (Mn-CDF) (6):
- LOC110600786 (metal tolerance protein 4)
- LOC110604247 (metal tolerance protein 9)
- LOC110620204 (metal tolerance protein 4)
- LOC110625010 (metal tolerance protein 11)
- manes.09g037600
- manes.s031300

Nutrient uptake > transition metal homeostasis > transport > copper transporter (COPT) (7):
- LOC110621378 (copper transporter 1)
- LOC110609485 (copper transporter 1)
- LOC110610456 (copper transporter 5)
- LOC110603748 (copper transporter 5.1)
- LOC110621817 (copper transporter 6)
- LOC110622374 (copper transporter 6)
- LOC110609487 (copper transporter 1)

Nutrient uptake > transition metal homeostasis > transport > zinc cation transporter (Zn-CDF) (7):
- manes.s020800
- LOC110609502 (metal tolerance protein 1)
- LOC110614008 (metal tolerance protein 1)
- LOC110607832 (metal tolerance protein B)
- LOC110615654 (metal tolerance protein 1)
- LOC110623804 (metal tolerance protein C2)
- manes.17g026700

Nutrient uptake > transition metal homeostasis > transport > mitochondrial iron cation transporter (MFL) (1):
LOC110606003

Nutrient uptake > transition metal homeostasis > transport > ferric cation-chelator transporter (YSL) (10):
LOC110609732, manes.s098200, LOC110625664, LOC110605101, LOC110612215, LOC110626550, LOC110626387, LOC110616020, LOC122721284, LOC110613240

Nutrient uptake > transition metal homeostasis > transport > transition metal cation transporter (IREG) (2):
LOC110621901, LOC110621902
